A KEGG organism pathway
Organism: Pandoraea pnomenusa RB38 (Prokaryotes > Bacteria > Betaproteobacteria > Pandoraea)
Genes are placed on KEGG's reference pathway by orthology. The organism may not use every step.

[Genes]
- DA70_19155: RNA pyrophosphohydrolase [K08311; EC 3.6.1.-]
- DA70_20455: ribonuclease E [K08300; EC 3.1.26.12]
- eno (DA70_07155): phosphopyruvate hydratase [K01689; EC 4.2.1.11]
- DA70_01770: polyribonucleotide nucleotidyltransferase [K00962; EC 2.7.7.8]
- DA70_17470: RNA helicase [K11927; EC 5.6.2.7]
- DA70_21765: DEAD/DEAH box helicase [K11927; EC 5.6.2.7]
- DA70_05845: ribonuclease R [K12573; EC 3.1.13.1]
- DA70_21795: ATP-dependent DNA helicase RecQ [K03654; EC 5.6.2.4]
- rho (DA70_06535): transcription termination factor Rho [K03628]
- dnaK (DA70_21060): molecular chaperone DnaK [K04043]
- groEL (DA70_22955): molecular chaperone GroEL [K04077; EC 5.6.1.7]
- DA70_06355: RNA-binding protein Hfq [K03666]
- DA70_00190: RNA degradosome polyphosphate kinase [K00937; EC 2.7.4.1]
- DA70_21560: polyphosphate kinase 2 [K22468; EC 2.7.4.34]
- DA70_21115: poly(A) polymerase [K00970; EC 2.7.7.19]

Name of this pathway: RNA degradation - Pandoraea pnomenusa RB38
KEGG pathway ppno03018
Class: Genetic Information Processing > Folding, sorting and degradation
